FMN biosynthesis in Niastella populi

Class: Cofactor biosynthesis. Proteins placed by automatic annotation (unreviewed entries).

Sub-pathway: FMN from riboflavin (ATP route)
Step 1 of 1: riboflavin kinase (EC 2.7.1.26); FAD synthase (EC 2.7.7.2). Genes: A4R26_27700 (A0A1V9F7S3)
  riboflavin + ATP = FMN + ADP + H(+) [RHEA:14357]
  FMN + ATP + H(+) = FAD + diphosphate [RHEA:17237]
